One subsystem of EMBL GEMs Nitrosomonas aestuarii Nm69, a genome-scale metabolic model of Nitrosomonas aestuarii Nm69: 128 reactions and 18 genes.
The model file names no subsystems; reactions are grouped by the subsystem or pathway that their identifiers have in BiGG, VMH, KEGG or MetaCyc, so a group may be only a fragment of its pathway.

1. 2-acyl-glycerophospho-ethanolamine acyltransferase (n-C14:0)
   2-Acyl-sn-glycero-3-phosphoethanolamine (n-C14:0) + ATP + Tetradecanoate (n-C14:0) -> AMP + Phosphatidylethanolamine (ditetradecanoyl, n-C14:0) + Diphosphate  (cytosol)
   Genes: WP_090696694.1

2. 2-acyl-glycerophospho-glycerol acyltransferase (n-C14:0)
   2-Acyl-sn-glycero-3-phosphoglycerol (n-C14:0) + ATP + Tetradecanoate (n-C14:0) -> AMP + Phosphatidylglycerol (ditetradecanoyl, n-C14:0) + Diphosphate  (cytosol)
   Genes: WP_090696694.1

3. Acyl-(acyl carrier protein):phosphate acyltransferase (C12:0)
   Dodecanoyl-ACP (n-C12:0ACP) + H+ + Phosphate -> Acyl carrier protein + Dodecanoly-phosphate (n-C12:0)  (cytosol)
   Genes: WP_090702721.1 or (WP_090702721.1 and WP_090702731.1)

4. Acyl-phosphate:glycerol-3-phosphate acyltransferase (C12:0)
   Dodecanoly-phosphate (n-C12:0) + Glycerol 3-phosphate -> 1-dodecanoyl-sn-glycerol 3-phosphate + H+ + Phosphate  (cytosol)
   Genes: WP_090696485.1

5. 1-tetradecanoyl-sn-glycerol 3-phosphate O-acyltransferase (n-C12:0), EC 2.3.1.51
   1-dodecanoyl-sn-glycerol 3-phosphate + Dodecanoyl-ACP (n-C12:0ACP) -> Acyl carrier protein + 1,2-didodecanoyl-sn-glycerol 3-phosphate  (cytosol)
   Genes: WP_090699467.1

6. CDP-diacylglycerol synthetase (n-C12:0), EC 2.7.7.41
   CTP + H+ + 1,2-didodecanoyl-sn-glycerol 3-phosphate -> CDP-1,2-didodecanoylglycerol + Diphosphate  (cytosol)
   Genes: WP_090696263.1

7. Phosphatidylglycerol synthase (n-C12:0), EC 2.7.8.5
   CDP-1,2-didodecanoylglycerol + Glycerol 3-phosphate -> CMP + H+ + Phosphatidylglycerophosphate (didodecanoyl, n-C12:0)  (cytosol)
   Genes: WP_090698813.1 or WP_090699625.1

8. Phosphatidylglycerol phosphate phosphatase (n-C14:0), EC 3.1.3.27
   H2O + Phosphatidylglycerophosphate (didodecanoyl, n-C12:0) -> Phosphatidylglycerol (didodecanoyl, n-C12:0) + Phosphate  (cytosol)
   Genes: WP_090696362.1

9. Phosphatidylserine syntase (n-C12:0), EC 2.7.8.8
   CDP-1,2-didodecanoylglycerol + L-Serine -> CMP + H+ + Phosphatidylserine (didodecanoyl, n-C12:0)  (cytosol)
   Genes: WP_090697335.1

10. Phosphatidylserine decarboxylase (n-C12:0), EC 4.1.1.65
   H+ + Phosphatidylserine (didodecanoyl, n-C12:0) -> CO2 + Phosphatidylethanolamine (didodecanoyl, n-C12:0)  (cytosol)
   Genes: WP_090697337.1

11. Acyl-(acyl carrier protein):phosphate acyltransferase (C14:0)
   H+ + Myristoyl-ACP (n-C14:0ACP) + Phosphate -> Acyl carrier protein + Tetradecanoyl-phosphate (n-C14:0)  (cytosol)
   Genes: WP_090702721.1 or (WP_090702721.1 and WP_090702731.1)

12. Acyl-phosphate:glycerol-3-phosphate acyltransferase (C14:0)
   Glycerol 3-phosphate + Tetradecanoyl-phosphate (n-C14:0) -> 1-tetradecanoyl-sn-glycerol 3-phosphate + H+ + Phosphate  (cytosol)
   Genes: WP_090696485.1

13. 1-tetradecanoyl-sn-glycerol 3-phosphate O-acyltransferase (n-C14:0), EC 2.3.1.51
   1-tetradecanoyl-sn-glycerol 3-phosphate + Myristoyl-ACP (n-C14:0ACP) -> Acyl carrier protein + 1,2-ditetradecanoyl-sn-glycerol 3-phosphate  (cytosol)
   Genes: WP_090699467.1

14. CDP-diacylglycerol synthetase (n-C14:0), EC 2.7.7.41
   CTP + H+ + 1,2-ditetradecanoyl-sn-glycerol 3-phosphate -> CDP-1,2-ditetradecanoylglycerol + Diphosphate  (cytosol)
   Genes: WP_090696263.1

15. Phosphatidylglycerol synthase (n-C14:0)
   CDP-1,2-ditetradecanoylglycerol + Glycerol 3-phosphate -> CMP + H+ + Phosphatidylglycerophosphate (ditetradecanoyl, n-C14:0)  (cytosol)
   Genes: WP_090698813.1 or WP_090699625.1

16. Acyl-(acyl carrier protein):phosphate acyltransferase (C14:1)
   H+ + Phosphate + Cis-tetradec-7-enoyl-[acyl-carrier protein] (n-C14:1) -> Acyl carrier protein + Tetradecanoyl-phosphate (n-C14:1)  (cytosol)
   Genes: WP_090702721.1 or (WP_090702721.1 and WP_090702731.1)

17. Acyl-phosphate:glycerol-3-phosphate acyltransferase (C14:1)
   Glycerol 3-phosphate + Tetradecanoyl-phosphate (n-C14:1) -> 1-tetradec-7-enoyl-sn-glycerol 3-phosphate + H+ + Phosphate  (cytosol)
   Genes: WP_090696485.1

18. 1-tetradec-7-enoyl-sn-glycerol 3-phosphate O-acyltransferase (n-C14:1), EC 2.3.1.51
   1-tetradec-7-enoyl-sn-glycerol 3-phosphate + Cis-tetradec-7-enoyl-[acyl-carrier protein] (n-C14:1) -> Acyl carrier protein + 1,2-ditetradec-7-enoyl-sn-glycerol 3-phosphate  (cytosol)
   Genes: WP_090699467.1

19. CDP-diacylglycerol synthetase (n-C14:1), EC 2.7.7.41
   CTP + H+ + 1,2-ditetradec-7-enoyl-sn-glycerol 3-phosphate -> CDP-1,2-ditetradec-7-enoylglycerol + Diphosphate  (cytosol)
   Genes: WP_090696263.1

20. Phosphatidylglycerol synthase (n-C14:1)
   CDP-1,2-ditetradec-7-enoylglycerol + Glycerol 3-phosphate -> CMP + H+ + Phosphatidylglycerophosphate (ditetradec-7-enoyl, n-C14:1)  (cytosol)
   Genes: WP_090698813.1 or WP_090699625.1

21. Acyl-(acyl carrier protein):phosphate acyltransferase (C16:0)
   H+ + Palmitoyl-ACP (n-C16:0ACP) + Phosphate -> Acyl carrier protein + Hexadecanoyl-phosphate (n-C16:0)  (cytosol)
   Genes: WP_090702721.1 or (WP_090702721.1 and WP_090702731.1)

22. Acyl-phosphate:glycerol-3-phosphate acyltransferase (C16:0)
   Glycerol 3-phosphate + Hexadecanoyl-phosphate (n-C16:0) -> 1-hexadecanoyl-sn-glycerol 3-phosphate + H+ + Phosphate  (cytosol)
   Genes: WP_090696485.1

23. 1-hexadecanoyl-sn-glycerol 3-phosphate O-acyltransferase (n-C16:0), EC 2.3.1.51
   1-hexadecanoyl-sn-glycerol 3-phosphate + Palmitoyl-ACP (n-C16:0ACP) -> Acyl carrier protein + 1,2-dihexadecanoyl-sn-glycerol 3-phosphate  (cytosol)
   Genes: WP_090699467.1

24. CDP-diacylglycerol synthetase (n-C16:0), EC 2.7.7.41
   CTP + H+ + 1,2-dihexadecanoyl-sn-glycerol 3-phosphate -> CDP-1,2-dihexadecanoylglycerol + Diphosphate  (cytosol)
   Genes: WP_090696263.1

25. Phosphatidylglycerol synthase (n-C16:0), EC 2.7.8.5
   CDP-1,2-dihexadecanoylglycerol + Glycerol 3-phosphate -> CMP + H+ + Phosphatidylglycerophosphate (dihexadecanoyl, n-C16:0)  (cytosol)
   Genes: WP_090698813.1 or WP_090699625.1

26. Phosphatidylglycerol phosphate phosphatase (n-C16:0), EC 3.1.3.27
   H2O + Phosphatidylglycerophosphate (dihexadecanoyl, n-C16:0) -> Phosphatidylglycerol (dihexadecanoyl, n-C16:0) + Phosphate  (cytosol)
   Genes: WP_090696362.1

27. Phosphatidylserine syntase (n-C16:0), EC 2.7.8.8
   CDP-1,2-dihexadecanoylglycerol + L-Serine -> CMP + H+ + Phosphatidylserine (dihexadecanoyl, n-C16:0)  (cytosol)
   Genes: WP_090697335.1

28. Phosphatidylserine decarboxylase (n-C16:0), EC 4.1.1.65
   H+ + Phosphatidylserine (dihexadecanoyl, n-C16:0) -> CO2 + Phosphatidylethanolamine (dihexadecanoyl, n-C16:0)  (cytosol)
   Genes: WP_090697337.1

29. Acyl-(acyl carrier protein):phosphate acyltransferase (C16:1)
   H+ + Cis-hexadec-9-enoyl-[acyl-carrier protein] (n-C16:1) + Phosphate -> Acyl carrier protein + Hexadecanoyl-phosphate (n-C16:1)  (cytosol)
   Genes: WP_090702721.1 or (WP_090702721.1 and WP_090702731.1)

30. Acyl-phosphate:glycerol-3-phosphate acyltransferase (C16:1)
   Glycerol 3-phosphate + Hexadecanoyl-phosphate (n-C16:1) -> 1-hexadec-9-enoyl-sn-glycerol 3-phosphate + H+ + Phosphate  (cytosol)
   Genes: WP_090696485.1

31. 1-hexadec-7-enoyl-sn-glycerol 3-phosphate O-acyltransferase (n-C16:1), EC 2.3.1.51
   1-hexadec-9-enoyl-sn-glycerol 3-phosphate + Cis-hexadec-9-enoyl-[acyl-carrier protein] (n-C16:1) -> Acyl carrier protein + 1,2-dihexadec-9-enoyl-sn-glycerol 3-phosphate  (cytosol)
   Genes: WP_090699467.1

32. CDP-diacylglycerol synthetase (n-C16:1), EC 2.7.7.41
   CTP + H+ + 1,2-dihexadec-9-enoyl-sn-glycerol 3-phosphate -> CDP-1,2-dihexadec-9-enoylglycerol + Diphosphate  (cytosol)
   Genes: WP_090696263.1

33. Phosphatidylglycerol synthase (n-C16:1), EC 2.7.8.5
   CDP-1,2-dihexadec-9-enoylglycerol + Glycerol 3-phosphate -> CMP + H+ + Phosphatidylglycerophosphate (dihexadec-9-enoyl, n-C16:1)  (cytosol)
   Genes: WP_090698813.1 or WP_090699625.1

34. Phosphatidylglycerol phosphate phosphatase (n-C16:1), EC 3.1.3.27
   H2O + Phosphatidylglycerophosphate (dihexadec-9-enoyl, n-C16:1) -> Phosphatidylglycerol (dihexadec-9-enoyl, n-C16:1) + Phosphate  (cytosol)
   Genes: WP_090696362.1

35. Phosphatidylserine syntase (n-C16:1), EC 2.7.8.8
   CDP-1,2-dihexadec-9-enoylglycerol + L-Serine -> CMP + H+ + Phosphatidylserine (dihexadec-9-enoyl, n-C16:1)  (cytosol)
   Genes: WP_090697335.1

36. Phosphatidylserine decarboxylase (n-C16:1), EC 4.1.1.65
   H+ + Phosphatidylserine (dihexadec-9-enoyl, n-C16:1) -> CO2 + Phosphatidylethanolamine (dihexadec-9enoyl, n-C16:1)  (cytosol)
   Genes: WP_090697337.1

37. Acyl-(acyl carrier protein):phosphate acyltransferase (C18:0)
   H+ + Octadecanoyl-ACP (n-C18:0ACP) + Phosphate -> Acyl carrier protein + Octadecanoyl-phosphate (n-C18:0)  (cytosol)
   Genes: WP_090702721.1 or (WP_090702721.1 and WP_090702731.1)

38. Acyl-phosphate:glycerol-3-phosphate acyltransferase (C18:0)
   Glycerol 3-phosphate + Octadecanoyl-phosphate (n-C18:0) -> 1-octadecanoyl-sn-glycerol 3-phosphate + H+ + Phosphate  (cytosol)
   Genes: WP_090696485.1

39. 1-octadecanoyl-sn-glycerol 3-phosphate O-acyltransferase (n-C18:0), EC 2.3.1.51
   1-octadecanoyl-sn-glycerol 3-phosphate + Octadecanoyl-ACP (n-C18:0ACP) -> Acyl carrier protein + 1,2-dioctadecanoyl-sn-glycerol 3-phosphate  (cytosol)
   Genes: WP_090699467.1

40. CDP-diacylglycerol synthetase (n-C18:0), EC 2.7.7.41
   CTP + H+ + 1,2-dioctadecanoyl-sn-glycerol 3-phosphate -> CDP-1,2-dioctadecanoylglycerol + Diphosphate  (cytosol)
   Genes: WP_090696263.1

41. Phosphatidylglycerol synthase (n-C18:0), EC 2.7.8.5
   CDP-1,2-dioctadecanoylglycerol + Glycerol 3-phosphate -> CMP + H+ + Phosphatidylglycerophosphate (dioctadecanoyl, n-C18:0)  (cytosol)
   Genes: WP_090698813.1 or WP_090699625.1

42. Phosphatidylglycerol phosphate phosphatase (n-C18:0), EC 3.1.3.27
   H2O + Phosphatidylglycerophosphate (dioctadecanoyl, n-C18:0) -> Phosphatidylglycerol (dioctadecanoyl, n-C18:0) + Phosphate  (cytosol)
   Genes: WP_090696362.1

43. Phosphatidylserine syntase (n-C18:0), EC 2.7.8.8
   CDP-1,2-dioctadecanoylglycerol + L-Serine -> CMP + H+ + Phosphatidylserine (dioctadecanoyl, n-C18:0)  (cytosol)
   Genes: WP_090697335.1

44. Phosphatidylserine decarboxylase (n-C18:0), EC 4.1.1.65
   H+ + Phosphatidylserine (dioctadecanoyl, n-C18:0) -> CO2 + Phosphatidylethanolamine (dioctadecanoyl, n-C18:0)  (cytosol)
   Genes: WP_090697337.1

45. Acyl-(acyl carrier protein):phosphate acyltransferase (C18:1)
   H+ + Cis-octadec-11-enoyl-[acyl-carrier protein] (n-C18:1) + Phosphate -> Acyl carrier protein + Octadecanoyl-phosphate (n-C18:1)  (cytosol)
   Genes: WP_090702721.1 or (WP_090702721.1 and WP_090702731.1)

46. Acyl-phosphate:glycerol-3-phosphate acyltransferase (C18:1)
   Glycerol 3-phosphate + Octadecanoyl-phosphate (n-C18:1) -> 1-octadec-11-enoyl-sn-glycerol 3-phosphate + H+ + Phosphate  (cytosol)
   Genes: WP_090696485.1

47. 1-octadec-7-enoyl-sn-glycerol 3-phosphate O-acyltransferase (n-C18:1), EC 2.3.1.51
   1-octadec-11-enoyl-sn-glycerol 3-phosphate + Cis-octadec-11-enoyl-[acyl-carrier protein] (n-C18:1) -> Acyl carrier protein + 1,2-dioctadec-11-enoyl-sn-glycerol 3-phosphate  (cytosol)
   Genes: WP_090699467.1

48. CDP-diacylglycerol synthetase (n-C18:1), EC 2.7.7.41
   CTP + H+ + 1,2-dioctadec-11-enoyl-sn-glycerol 3-phosphate -> CDP-1,2-dioctadec-11-enoylglycerol + Diphosphate  (cytosol)
   Genes: WP_090696263.1

49. Phosphatidylglycerol synthase (n-C18:1), EC 2.7.8.5
   CDP-1,2-dioctadec-11-enoylglycerol + Glycerol 3-phosphate -> CMP + H+ + Phosphatidylglycerophosphate (dioctadec-11-enoyl, n-C18:1)  (cytosol)
   Genes: WP_090698813.1 or WP_090699625.1

50. Phosphatidylglycerol phosphate phosphatase (n-C18:1), EC 3.1.3.27
   H2O + Phosphatidylglycerophosphate (dioctadec-11-enoyl, n-C18:1) -> Phosphatidylglycerol (dioctadec-11-enoyl, n-C18:1) + Phosphate  (cytosol)
   Genes: WP_090696362.1

51. Phosphatidylserine syntase (n-C18:1), EC 2.7.8.8
   CDP-1,2-dioctadec-11-enoylglycerol + L-Serine -> CMP + H+ + Phosphatidylserine (dioctadec-11-enoyl, n-C18:1)  (cytosol)
   Genes: WP_090697335.1

52. Phosphatidylserine decarboxylase (n-C18:1), EC 4.1.1.65
   H+ + Phosphatidylserine (dioctadec-11-enoyl, n-C18:1) -> CO2 + Phosphatidylethanolamine (dioctadec-11-enoyl, n-C18:1)  (cytosol)
   Genes: WP_090697337.1

53. Lysophospholipase L2 (2-acylglycerophosphotidate, n-C12:0), EC 3.1.1.5
   2-dodecanoyl-sn-glycerol 3-phosphate + H2O -> Dodecanoate (n-C12:0) + Glycerol 3-phosphate + 2 H+  (cytosol)

54. 2-acyl-glycerophospho-ethanolamine acyltransferase (n-C12:0)
   2-Acyl-sn-glycero-3-phosphoethanolamine (n-C12:0) + ATP + Dodecanoate (n-C12:0) -> AMP + Phosphatidylethanolamine (didodecanoyl, n-C12:0) + Diphosphate  (cytosol)
   Genes: WP_090696694.1

55. 2-acyl-glycerophospho-glycerol acyltransferase (n-C12:0)
   2-Acyl-sn-glycero-3-phosphoglycerol (n-C12:0) + ATP + Dodecanoate (n-C12:0) -> AMP + Phosphatidylglycerol (didodecanoyl, n-C12:0) + Diphosphate  (cytosol)
   Genes: WP_090696694.1

56. Glycerol-3-phosphate acyltransferase (C12:0), EC 2.3.1.15
   Dodecanoyl-ACP (n-C12:0ACP) + Glycerol 3-phosphate -> 1-dodecanoyl-sn-glycerol 3-phosphate + Acyl carrier protein  (cytosol)
   Genes: WP_090702721.1

57. Glycerol-3-phosphate acyltransferase (C14:0), EC 2.3.1.15
   Glycerol 3-phosphate + Myristoyl-ACP (n-C14:0ACP) -> 1-tetradecanoyl-sn-glycerol 3-phosphate + Acyl carrier protein  (cytosol)
   Genes: WP_090702721.1

58. Glycerol-3-phosphate acyltransferase (C16:0), EC 2.3.1.15
   Glycerol 3-phosphate + Palmitoyl-ACP (n-C16:0ACP) -> 1-hexadecanoyl-sn-glycerol 3-phosphate + Acyl carrier protein  (cytosol)
   Genes: WP_090702721.1

59. Glycerol-3-phosphate acyltransferase (C16:1), EC 2.3.1.15
   Glycerol 3-phosphate + Cis-hexadec-9-enoyl-[acyl-carrier protein] (n-C16:1) -> 1-hexadec-9-enoyl-sn-glycerol 3-phosphate + Acyl carrier protein  (cytosol)
   Genes: WP_090702721.1

60. Glycerol-3-phosphate acyltransferase (C18:0), EC 2.3.1.15
   Glycerol 3-phosphate + Octadecanoyl-ACP (n-C18:0ACP) -> 1-octadecanoyl-sn-glycerol 3-phosphate + Acyl carrier protein  (cytosol)
   Genes: WP_090702721.1

61. Glycerol-3-phosphate acyltransferase (C18:1), EC 2.3.1.15
   Glycerol 3-phosphate + Cis-octadec-11-enoyl-[acyl-carrier protein] (n-C18:1) -> 1-octadec-11-enoyl-sn-glycerol 3-phosphate + Acyl carrier protein  (cytosol)
   Genes: WP_090702721.1

62. Glycerol-3-phosphate dehydrogenase (NAD), EC 1.1.1.94
   Glycerol 3-phosphate + NAD+ <-> Dihydroxyacetone phosphate + H+ + NADH  (cytosol)
   Genes: WP_090702019.1

63. Glycerol-3-phosphate dehydrogenase (NADP), EC 1.1.1.94
   Dihydroxyacetone phosphate + H+ + NADPH -> Glycerol 3-phosphate + NADP+  (cytosol)
   Genes: WP_090702019.1

64. Glycerol 3 phosphate dehydrogenase  menaquinone 7
   Glycerol 3-phosphate + Menaquinone 7 -> Dihydroxyacetone phosphate + Menaquinol 7  (cytosol)
   Genes: WP_090696557.1

65. Lysophospholipase L2 (2-acylglycerophosphotidate, n-C14:1), EC 3.1.1.5
   2-tetradec-7-enoyl-sn-glycerol 3-phosphate + H2O -> Glycerol 3-phosphate + 2 H+ + Tetradecenoate (n-C14:1)  (cytosol)

66. 2-acyl-glycerophospho-ethanolamine acyltransferase (n-C14:1)
   2-Acyl-sn-glycero-3-phosphoethanolamine (n-C14:1) + ATP + Tetradecenoate (n-C14:1) -> AMP + Phosphatidylethanolamine (ditetradec-7-enoyl, n-C14:1) + Diphosphate  (cytosol)
   Genes: WP_090696694.1

67. 2-acyl-glycerophospho-glycerol acyltransferase (n-C14:1)
   2-Acyl-sn-glycero-3-phosphoglycerol (n-C14:1) + ATP + Tetradecenoate (n-C14:1) -> AMP + Phosphatidylglycerol (ditetradec-7-enoyl, n-C14:1) + Diphosphate  (cytosol)
   Genes: WP_090696694.1

68. Lysophospholipase L2 (2-acylglycerophosphoethanolamine, n-C12:0)
   2-Acyl-sn-glycero-3-phosphoethanolamine (n-C12:0) + H2O -> Dodecanoate (n-C12:0) + Sn-Glycero-3-phosphoethanolamine + H+  (cytosol)

69. Glycerophosphodiester phosphodiesterase (Glycerophosphoethanolamine), EC 3.1.4.46
   Sn-Glycero-3-phosphoethanolamine + H2O -> Ethanolamine + Glycerol 3-phosphate + H+  (cytosol)
   Genes: WP_090696555.1 or WP_090698041.1

70. Lysophospholipase L2 (2-acylglycerophosphoethanolamine, n-C16:0), EC 3.1.1.5
   2-Acyl-sn-glycero-3-phosphoethanolamine (n-C16:0) + H2O -> Sn-Glycero-3-phosphoethanolamine + H+ + Hexadecanoate (n-C16:0)  (cytosol)

71. 2-acyl-glycerophospho-ethanolamine acyltransferase (n-C16:0), EC 2.3.1.40
   2-Acyl-sn-glycero-3-phosphoethanolamine (n-C16:0) + ATP + Hexadecanoate (n-C16:0) -> AMP + Phosphatidylethanolamine (dihexadecanoyl, n-C16:0) + Diphosphate  (cytosol)
   Genes: WP_090696694.1

72. 2-acyl-glycerophospho-glycerol acyltransferase (n-C16:0)
   2-Acyl-sn-glycero-3-phosphoglycerol (n-C16:0) + ATP + Hexadecanoate (n-C16:0) -> AMP + Phosphatidylglycerol (dihexadecanoyl, n-C16:0) + Diphosphate  (cytosol)
   Genes: WP_090696694.1

73. Lysophospholipase L2 (2-acylglycerophosphoethanolamine, n-C16:1)
   2-Acyl-sn-glycero-3-phosphoethanolamine (n-C16:1) + H2O -> Sn-Glycero-3-phosphoethanolamine + H+ + Hexadecenoate (n-C16:1)  (cytosol)

74. 2-acyl-glycerophospho-ethanolamine acyltransferase (n-C16:1)
   2-Acyl-sn-glycero-3-phosphoethanolamine (n-C16:1) + ATP + Hexadecenoate (n-C16:1) -> AMP + Phosphatidylethanolamine (dihexadec-9enoyl, n-C16:1) + Diphosphate  (cytosol)
   Genes: WP_090696694.1

75. 2-acyl-glycerophospho-glycerol acyltransferase (n-C16:1)
   2-Acyl-sn-glycero-3-phosphoglycerol (n-C16:1) + ATP + Hexadecenoate (n-C16:1) -> AMP + Phosphatidylglycerol (dihexadec-9-enoyl, n-C16:1) + Diphosphate  (cytosol)
   Genes: WP_090696694.1

76. Lysophospholipase L2 (2-acylglycerophosphoethanolamine, n-C18:0), EC 3.1.1.5
   2-Acyl-sn-glycero-3-phosphoethanolamine (n-C18:0) + H2O -> Sn-Glycero-3-phosphoethanolamine + H+ + Octadecanoate (n-C18:0)  (cytosol)

77. 2-acyl-glycerophospho-ethanolamine acyltransferase (n-C18:0), EC 2.3.1.40
   2-Acyl-sn-glycero-3-phosphoethanolamine (n-C18:0) + ATP + Octadecanoate (n-C18:0) -> AMP + Phosphatidylethanolamine (dioctadecanoyl, n-C18:0) + Diphosphate  (cytosol)
   Genes: WP_090696694.1

78. 2-acyl-glycerophospho-glycerol acyltransferase (n-C18:0)
   2-Acyl-sn-glycero-3-phosphoglycerol (n-C18:0) + ATP + Octadecanoate (n-C18:0) -> AMP + Phosphatidylglycerol (dioctadecanoyl, n-C18:0) + Diphosphate  (cytosol)
   Genes: WP_090696694.1

79. Lysophospholipase L2 (2-acylglycerophosphoethanolamine, n-C18:1)
   2-Acyl-sn-glycero-3-phosphoethanolamine (n-C18:1) + H2O -> Sn-Glycero-3-phosphoethanolamine + H+ + Octadecenoate (n-C18:1)  (cytosol)

80. 2-acyl-glycerophospho-ethanolamine acyltransferase (n-C18:1)
   2-Acyl-sn-glycero-3-phosphoethanolamine (n-C18:1) + ATP + Octadecenoate (n-C18:1) -> AMP + Phosphatidylethanolamine (dioctadec-11-enoyl, n-C18:1) + Diphosphate  (cytosol)
   Genes: WP_090696694.1

81. 2-acyl-glycerophospho-glycerol acyltransferase (n-C18:1)
   2-Acyl-sn-glycero-3-phosphoglycerol (n-C18:1) + ATP + Octadecenoate (n-C18:1) -> AMP + Phosphatidylglycerol (dioctadec-11-enoyl, n-C18:1) + Diphosphate  (cytosol)
   Genes: WP_090696694.1

82. Lysophospholipase L2 (2-acylglycerophosphoglycerol, n-C14:1)
   2-Acyl-sn-glycero-3-phosphoglycerol (n-C14:1) + H2O -> Glycerophosphoglycerol + H+ + Tetradecenoate (n-C14:1)  (cytosol)

83. Glycerophosphodiester phosphodiesterase (Glycerophosphoglycerol), EC 3.1.4.46
   Glycerophosphoglycerol + H2O -> Glycerol + Glycerol 3-phosphate + H+  (cytosol)
   Genes: WP_090696555.1

84. Phosphatidylglycerol phosphate phosphatase (periplasm, n-C14:0), EC 3.1.3.27
   H2O + Phosphatidylglycerophosphate (didodecanoyl, n-C12:0) -> Phosphatidylglycerol (didodecanoyl, n-C12:0) + Phosphate  (periplasm)
   Genes: WP_090696362.1

85. Cardiolipin synthase (periplasmic, n-C12:0)
   2 Phosphatidylglycerol (didodecanoyl, n-C12:0) <-> Cardiolipin (tetradodecanoyl, n-C12:0) + Glycerol  (periplasm)
   Genes: WP_090697014.1 or WP_090702535.1

86. Cardiolipin hydrolase (periplasm, n-C12:0)
   Cardiolipin (tetradodecanoyl, n-C12:0) + H2O -> H+ + 1,2-didodecanoyl-sn-glycerol 3-phosphate + Phosphatidylglycerol (didodecanoyl, n-C12:0)  (periplasm)

87. Phospholipase A1 (phosphatidate, n-C12:0) (periplasm), EC 3.1.1.32
   H2O + 1,2-didodecanoyl-sn-glycerol 3-phosphate -> 2-dodecanoyl-sn-glycerol 3-phosphate + Dodecanoate (n-C12:0)  (periplasm)

88. Phospholipase A1 (phosphatidylglycerol, n-C12:0) (periplasm)
   H2O + Phosphatidylglycerol (didodecanoyl, n-C12:0) -> 2-Acyl-sn-glycero-3-phosphoglycerol (n-C12:0) + Dodecanoate (n-C12:0) + H+  (periplasm)

89. Cardiolipin synthase (periplasmic, n-C14:0)
   2 Phosphatidylglycerol (ditetradecanoyl, n-C14:0) <-> Cardiolipin (tetratetradecanoyl, n-C14:0) + Glycerol  (periplasm)
   Genes: WP_090702535.1

90. Cardiolipin hydrolase (periplasm, n-C14:0)
   Cardiolipin (tetratetradecanoyl, n-C14:0) + H2O -> H+ + 1,2-ditetradecanoyl-sn-glycerol 3-phosphate + Phosphatidylglycerol (ditetradecanoyl, n-C14:0)  (periplasm)

91. Phospholipase A2 (phosphatidate, n-C14:0) (periplasm), EC 3.1.1.4
   H2O + 1,2-ditetradecanoyl-sn-glycerol 3-phosphate -> 1-tetradecanoyl-sn-glycerol 3-phosphate + H+ + Tetradecanoate (n-C14:0)  (periplasm)

92. Lysophospholipase L1 (2-acylglycerophosphotidate, n-C14:0) (periplasm), EC 3.1.1.5
   1-tetradecanoyl-sn-glycerol 3-phosphate + H2O -> Glycerol 3-phosphate + H+ + Tetradecanoate (n-C14:0)  (periplasm)
   Genes: WP_090697965.1

93. Phospholipase A1 (phosphatidylglycerol, n-C14:0) (periplasm)
   H2O + Phosphatidylglycerol (ditetradecanoyl, n-C14:0) -> 2-Acyl-sn-glycero-3-phosphoglycerol (n-C14:0) + H+ + Tetradecanoate (n-C14:0)  (periplasm)

94. Cardiolipin synthase (periplasmic, n-C16:0)
   2 Phosphatidylglycerol (dihexadecanoyl, n-C16:0) <-> Cardiolipin (tetrahexadecanoyl, n-C16:0) + Glycerol  (periplasm)
   Genes: WP_090697014.1 or WP_090702535.1

95. Cardiolipin hydrolase (periplasm, n-C16:0)
   Cardiolipin (tetrahexadecanoyl, n-C16:0) + H2O -> H+ + 1,2-dihexadecanoyl-sn-glycerol 3-phosphate + Phosphatidylglycerol (dihexadecanoyl, n-C16:0)  (periplasm)

96. Phospholipase A2 (phosphatidate, n-C16:0) (periplasm), EC 3.1.1.4
   H2O + 1,2-dihexadecanoyl-sn-glycerol 3-phosphate -> 1-hexadecanoyl-sn-glycerol 3-phosphate + H+ + Hexadecanoate (n-C16:0)  (periplasm)

97. Lysophospholipase L1 (2-acylglycerophosphotidate, n-C16:0) (periplasm), EC 3.1.1.5
   1-hexadecanoyl-sn-glycerol 3-phosphate + H2O -> Glycerol 3-phosphate + H+ + Hexadecanoate (n-C16:0)  (periplasm)
   Genes: WP_090697965.1

98. Phospholipase A1 (phosphatidylglycerol, n-C16:0) (periplasm)
   H2O + Phosphatidylglycerol (dihexadecanoyl, n-C16:0) -> 2-Acyl-sn-glycero-3-phosphoglycerol (n-C16:0) + H+ + Hexadecanoate (n-C16:0)  (periplasm)

99. Cardiolipin synthase (periplasmic, n-C16:1)
   2 Phosphatidylglycerol (dihexadec-9-enoyl, n-C16:1) <-> Cardiolipin (tetrahexadec-9-enoyl, n-C16:1) + Glycerol  (periplasm)
   Genes: WP_090697014.1 or WP_090702535.1

100. Cardiolipin hydrolase (periplasm, n-C16:1)
   Cardiolipin (tetrahexadec-9-enoyl, n-C16:1) + H2O -> H+ + 1,2-dihexadec-9-enoyl-sn-glycerol 3-phosphate + Phosphatidylglycerol (dihexadec-9-enoyl, n-C16:1)  (periplasm)

101. Phospholipase A2 (phosphatidate, n-C16:1) (periplasm)
   H2O + 1,2-dihexadec-9-enoyl-sn-glycerol 3-phosphate -> 1-hexadec-9-enoyl-sn-glycerol 3-phosphate + H+ + Hexadecenoate (n-C16:1)  (periplasm)

102. Lysophospholipase L1 (2-acylglycerophosphotidate, n-C16:1) (periplasm)
   1-hexadec-9-enoyl-sn-glycerol 3-phosphate + H2O -> Glycerol 3-phosphate + H+ + Hexadecenoate (n-C16:1)  (periplasm)
   Genes: WP_090697965.1

103. Phospholipase A1 (phosphatidylglycerol, n-C16:1) (periplasm)
   H2O + Phosphatidylglycerol (dihexadec-9-enoyl, n-C16:1) -> 2-Acyl-sn-glycero-3-phosphoglycerol (n-C16:1) + H+ + Hexadecenoate (n-C16:1)  (periplasm)

104. Cardiolipin synthase (periplasmic, n-C18:0)
   2 Phosphatidylglycerol (dioctadecanoyl, n-C18:0) <-> Cardiolipin (tetraoctadecanoyl, n-C18:0) + Glycerol  (periplasm)
   Genes: WP_090697014.1 or WP_090702535.1

105. Cardiolipin hydrolase (periplasm, n-C18:0)
   Cardiolipin (tetraoctadecanoyl, n-C18:0) + H2O -> H+ + 1,2-dioctadecanoyl-sn-glycerol 3-phosphate + Phosphatidylglycerol (dioctadecanoyl, n-C18:0)  (periplasm)

106. Phospholipase A2 (phosphatidate, n-C18:0) (periplasm), EC 3.1.1.4
   H2O + 1,2-dioctadecanoyl-sn-glycerol 3-phosphate -> 1-octadecanoyl-sn-glycerol 3-phosphate + H+ + Octadecanoate (n-C18:0)  (periplasm)

107. Lysophospholipase L1 (2-acylglycerophosphotidate, n-C18:0) (periplasm), EC 3.1.1.5
   1-octadecanoyl-sn-glycerol 3-phosphate + H2O -> Glycerol 3-phosphate + H+ + Octadecanoate (n-C18:0)  (periplasm)
   Genes: WP_090697965.1

108. Phospholipase A1 (phosphatidylglycerol, n-C18:0) (periplasm)
   H2O + Phosphatidylglycerol (dioctadecanoyl, n-C18:0) -> 2-Acyl-sn-glycero-3-phosphoglycerol (n-C18:0) + H+ + Octadecanoate (n-C18:0)  (periplasm)

109. Cardiolipin synthase (periplasmic, n-C18:1)
   2 Phosphatidylglycerol (dioctadec-11-enoyl, n-C18:1) <-> Cardiolipin (tetraoctadec-11-enoyl, n-C18:1) + Glycerol  (periplasm)
   Genes: WP_090697014.1 or WP_090702535.1

110. Cardiolipin hydrolase (periplasm, n-C18:1)
   Cardiolipin (tetraoctadec-11-enoyl, n-C18:1) + H2O -> H+ + 1,2-dioctadec-11-enoyl-sn-glycerol 3-phosphate + Phosphatidylglycerol (dioctadec-11-enoyl, n-C18:1)  (periplasm)

111. Phospholipase A2 (phosphatidate, n-C18:1) (periplasm)
   H2O + 1,2-dioctadec-11-enoyl-sn-glycerol 3-phosphate -> 1-octadec-11-enoyl-sn-glycerol 3-phosphate + H+ + Octadecenoate (n-C18:1)  (periplasm)

112. Lysophospholipase L1 (2-acylglycerophosphotidate, n-C18:1) (periplasm)
   1-octadec-11-enoyl-sn-glycerol 3-phosphate + H2O -> Glycerol 3-phosphate + H+ + Octadecenoate (n-C18:1)  (periplasm)
   Genes: WP_090697965.1

113. Phospholipase A1 (phosphatidylglycerol, n-C18:1) (periplasm)
   H2O + Phosphatidylglycerol (dioctadec-11-enoyl, n-C18:1) -> 2-Acyl-sn-glycero-3-phosphoglycerol (n-C18:1) + H+ + Octadecenoate (n-C18:1)  (periplasm)

114. Phosphatidylglycerol phosphate phosphatase (periplasm, n-C14:0)
   H2O + Phosphatidylglycerophosphate (ditetradecanoyl, n-C14:0) -> Phosphatidylglycerol (ditetradecanoyl, n-C14:0) + Phosphate  (periplasm)

115. Phosphatidylglycerol phosphate phosphatase (periplasm, n-C14:1)
   H2O + Phosphatidylglycerophosphate (ditetradec-7-enoyl, n-C14:1) -> Phosphatidylglycerol (ditetradec-7-enoyl, n-C14:1) + Phosphate  (periplasm)

116. Phospholipase A1 (phosphatidylglycerol, n-C14:1) (periplasm)
   H2O + Phosphatidylglycerol (ditetradec-7-enoyl, n-C14:1) -> 2-Acyl-sn-glycero-3-phosphoglycerol (n-C14:1) + H+ + Tetradecenoate (n-C14:1)  (periplasm)

117. Phosphatidylglycerol phosphate phosphatase (periplasm, n-C16:0), EC 3.1.3.27
   H2O + Phosphatidylglycerophosphate (dihexadecanoyl, n-C16:0) -> Phosphatidylglycerol (dihexadecanoyl, n-C16:0) + Phosphate  (periplasm)
   Genes: WP_090696362.1

118. Phosphatidylglycerol phosphate phosphatase (periplasm, n-C16:1), EC 3.1.3.27
   H2O + Phosphatidylglycerophosphate (dihexadec-9-enoyl, n-C16:1) -> Phosphatidylglycerol (dihexadec-9-enoyl, n-C16:1) + Phosphate  (periplasm)
   Genes: WP_090696362.1

119. Phosphatidylglycerol phosphate phosphatase (periplasm, n-C18:0), EC 3.1.3.27
   H2O + Phosphatidylglycerophosphate (dioctadecanoyl, n-C18:0) -> Phosphatidylglycerol (dioctadecanoyl, n-C18:0) + Phosphate  (periplasm)
   Genes: WP_090696362.1

120. Phosphatidylglycerol phosphate phosphatase (periplasm, n-C18:1), EC 3.1.3.27
   H2O + Phosphatidylglycerophosphate (dioctadec-11-enoyl, n-C18:1) -> Phosphatidylglycerol (dioctadec-11-enoyl, n-C18:1) + Phosphate  (periplasm)
   Genes: WP_090696362.1

121. Phospholipase A1 (phosphatidate, n-C14:1) (periplasm), EC 3.1.1.32
   H2O + 1,2-ditetradec-7-enoyl-sn-glycerol 3-phosphate -> 2-tetradec-7-enoyl-sn-glycerol 3-phosphate + Tetradecenoate (n-C14:1)  (periplasm)

122. Phospholipase A1 (phosphatidylethanolamine, n-C12:0) (periplasm)
   H2O + Phosphatidylethanolamine (didodecanoyl, n-C12:0) -> 2-Acyl-sn-glycero-3-phosphoethanolamine (n-C12:0) + Dodecanoate (n-C12:0) + H+  (periplasm)

123. Phospholipase A1 (phosphatidylethanolamine, n-C14:0) (periplasm)
   H2O + Phosphatidylethanolamine (ditetradecanoyl, n-C14:0) -> 2-Acyl-sn-glycero-3-phosphoethanolamine (n-C14:0) + H+ + Tetradecanoate (n-C14:0)  (periplasm)

124. Phospholipase A1 (phosphatidylethanolamine, n-C14:1) (periplasm)
   H2O + Phosphatidylethanolamine (ditetradec-7-enoyl, n-C14:1) -> 2-Acyl-sn-glycero-3-phosphoethanolamine (n-C14:1) + H+ + Tetradecenoate (n-C14:1)  (periplasm)

125. Phospholipase A1 (phosphatidylethanolamine, n-C16:0) (periplasm), EC 3.1.1.32
   H2O + Phosphatidylethanolamine (dihexadecanoyl, n-C16:0) -> 2-Acyl-sn-glycero-3-phosphoethanolamine (n-C16:0) + H+ + Hexadecanoate (n-C16:0)  (periplasm)

126. Phospholipase A1 (phosphatidylethanolamine, n-C16:1) (periplasm)
   H2O + Phosphatidylethanolamine (dihexadec-9enoyl, n-C16:1) -> 2-Acyl-sn-glycero-3-phosphoethanolamine (n-C16:1) + H+ + Hexadecenoate (n-C16:1)  (periplasm)

127. Phospholipase A1 (phosphatidylethanolamine, n-C18:0) (periplasm), EC 3.1.1.32
   H2O + Phosphatidylethanolamine (dioctadecanoyl, n-C18:0) -> 2-Acyl-sn-glycero-3-phosphoethanolamine (n-C18:0) + H+ + Octadecanoate (n-C18:0)  (periplasm)

128. Phospholipase A1 (phosphatidylethanolamine, n-C18:1) (periplasm)
   H2O + Phosphatidylethanolamine (dioctadec-11-enoyl, n-C18:1) -> 2-Acyl-sn-glycero-3-phosphoethanolamine (n-C18:1) + H+ + Octadecenoate (n-C18:1)  (periplasm)

Subsystem: Glycerophospholipid metabolism